Organism: Strongylocentrotus purpuratus. Proteins placed by automatic annotation (unreviewed entries).

Other members. Genes: LOC581094 (A0A7M7RE53)

Pathway: dopamine biosynthesis (catecholamine biosynthesis) in Strongylocentrotus purpuratus.
